One subsystem of Gut microbiome atlas model msp_1359, a genome-scale metabolic model of unclassified Clostridiales 2 (metagenomic species pangenome msp_1359): 9 reactions.
The model file names no subsystems; reactions are grouped by the subsystem or pathway that their identifiers have in BiGG, VMH, KEGG or MetaCyc, so a group may be only a fragment of its pathway.

1. N2-Acetyl-L-ornithine:2-oxoglutarate aminotransferase, EC 2.6.1.11
   2-Oxoglutarate + N-Acetylornithine <-> L-Glutamate + 2-Acetamido-5-oxopentanoate  (cytosol)

2. N2-Acetyl-L-ornithine:L-glutamate N-acetyltransferase, EC 2.3.1.35
   L-Glutamate + N-Acetylornithine <-> Ornithine + N-Acetyl-L-glutamate  (cytosol)

3. L-Ornithine carboxy-lyase, EC 4.1.1.17
   Ornithine + H+ -> CO2 + Putrescine  (cytosol)

4. Carbamoyl-phosphate:L-ornithine carbamoyltransferase, EC 2.1.3.3
   Ornithine + Carbamoylphosphate -> Phosphate + 2 H+ + Citrulline  (cytosol)

5. L-Arginine,NADPH:oxygen oxidoreductase (nitric-oxide-forming), EC 1.14.13.39
   3 NADPH + 4 O2 + 2 L-Arginine + 3 H+ <-> 4 H2O + 3 NADP + 2 Citrulline + 2 NO  (cytosol)

6. ATP:N-acetyl-L-glutamate 5-phosphotransferase, EC 2.7.2.8
   ATP + H+ + N-Acetyl-L-glutamate <-> ADP + n-acetylglutamyl-phosphate  (cytosol)

7. N-Acetyl-L-glutamate-5-semialdehyde:NADP+ 5-oxidoreductase, EC 1.2.1.38
   NADP + Phosphate + 2-Acetamido-5-oxopentanoate <-> NADPH + n-acetylglutamyl-phosphate  (cytosol)

8. 5-Aminopentanoate:lipoate oxidoreductase (cyclizing), EC 1.4.1.12, 1.21.4.1
   H+ + D-Proline + Dihydrolipoate -> 5-Aminopentanoate + Lipoate  (cytosol)

9. rxn05124, EC 1.4.3.-
   H2O + O2 + gamma-L-Glutamylputrescine -> NH3 + H2O2 + gamma-glutamyl-gamma-butyraldehyde  (cytosol)

Subsystem: Arginine and proline metabolism